Ubiquinone and other terpenoid-quinone biosynthesis - Winslowiella toletana
KEGG pathway eto00130
Organism: Winslowiella toletana (Prokaryotes > Bacteria > Enterobacteria > Winslowiella)
Derived from the reference map by orthology, which does not show that the pathway is active here.
Class: Metabolism > Metabolism of cofactors and vitamins

Ubiquinone (UQ), also called coenzyme Q, and plastoquinone (PQ) are electron carriers in oxidative phosphorylation and photosynthesis, respectively. The quinoid nucleus of ubiquinone is derived from the shikimate pathway; 4-hydroxybenzoate is directly formed from chorismate in bacteria, while it can be formed from either chorismate or tyrosine in yeast. The following biosynthesis of terpenoid moiety involves reactions of prenylation, decarboxylation, and three hydroxylations alternating with three methylations. The order of these reactions are somewhat different between bacteria and yeast. Phylloquinone (vitamin K1), menaquinone (vitamin K2), and tocopherol (vitamin E) are fat-soluble vitamins. Phylloquinone is a compound present in all photosynthetic plants serving as a cofactor for photosystem I-mediated electron transport. Menaquinone is an obligatory component of the electron-transfer pathway in bacteria.

Ubiquinone biosynthesis, prokaryotes, chorismate (+ polyprenyl-PP) => ubiquinol (module M00117, complete in this genome)
(1) Chorismate <=> 4-Hydroxybenzoate. 4-Hydroxybenzoate + Pyruvate <=> Chorismate (R01302, EC 4.1.3.40). Catalysed by chorismate lyase: ubiC (RIN69_20740).
(2) 4-Hydroxybenzoate + all-trans-Polyprenyl diphosphate => 4-Hydroxy-3-polyprenylbenzoate. all-trans-Polyprenyl diphosphate + 4-Hydroxybenzoate <=> 4-Hydroxy-3-polyprenylbenzoate + Diphosphate (R05000, EC 2.5.1.39). Catalysed by 4-hydroxybenzoate polyprenyltransferase: ubiA (RIN69_20735).
(3) 4-Hydroxy-3-polyprenylbenzoate => 2-Polyprenylphenol. 2-Polyprenylphenol + CO2 <=> 4-Hydroxy-3-polyprenylbenzoate (R04985, EC 4.1.1.98). Catalysed by 4-hydroxy-3-polyprenylbenzoate decarboxylase: ubiD (RIN69_21140); flavin prenyltransferase: RIN69_15660.
(4) 2-Polyprenylphenol => 2-Polyprenyl-6-hydroxyphenol. 2-Polyprenylphenol + NADPH + H+ + Oxygen <=> 2-Polyprenyl-6-hydroxyphenol + NADP+ + H2O (R08768, EC 1.14.13.240). Catalysed by 2-polyprenylphenol 6-hydroxylase: ubiI (RIN69_18280).
(5) 2-Polyprenyl-6-hydroxyphenol => 2-Polyprenyl-6-methoxyphenol. 2-Polyprenyl-6-hydroxyphenol + S-Adenosyl-L-methionine <=> 2-Polyprenyl-6-methoxyphenol + S-Adenosyl-L-homocysteine (R08769, EC 2.1.1.222). Catalysed by 2-polyprenyl-6-hydroxyphenyl methylase / 3-demethylubiquinone-9 3-methyltransferase: ubiG (RIN69_15460).
(6) 2-Polyprenyl-6-methoxyphenol => 2-Methoxy-6-all-trans-polyprenyl-1,4-benzoquinol. 2-Polyprenyl-6-methoxyphenol + Oxygen <=> 2-Methoxy-6-all-trans-polyprenyl-1,4-benzoquinol + H2O (R12658, EC 1.14.13.-). Catalysed by 2-octaprenyl-6-methoxyphenol hydroxylase: ubiH (RIN69_18285).
(7) 2-Methoxy-6-all-trans-polyprenyl-1,4-benzoquinol => 5-Methoxy-2-methyl-3-(all-trans-polyprenyl)benzene-1,4-diol. S-Adenosyl-L-methionine + 2-Methoxy-6-all-trans-polyprenyl-1,4-benzoquinol <=> S-Adenosyl-L-homocysteine + 5-Methoxy-2-methyl-3-(all-trans-polyprenyl)benzene-1,4-diol (R09737, EC 2.1.1.201). Catalysed by demethylmenaquinone methyltransferase / 2-methoxy-6-polyprenyl-1,4-benzoquinol methylase: ubiE (RIN69_21185).
(8) 5-Methoxy-2-methyl-3-(all-trans-polyprenyl)benzene-1,4-diol => 3-Demethylubiquinol. 5-Methoxy-2-methyl-3-(all-trans-polyprenyl)benzene-1,4-diol + Reduced acceptor + Oxygen <=> 3-Demethylubiquinol + Acceptor + H2O (R12067, EC 1.14.99.60). Catalysed by 3-demethoxyubiquinol 3-hydroxylase: ubiF (RIN69_06840).
(9) 3-Demethylubiquinol => Ubiquinol. S-Adenosyl-L-methionine + 3-Demethylubiquinol <=> S-Adenosyl-L-homocysteine + Ubiquinol (R12657, EC 2.1.1.64). Catalysed by 2-polyprenyl-6-hydroxyphenyl methylase / 3-demethylubiquinone-9 3-methyltransferase: ubiG.

Ubiquinone biosynthesis, O2-independent, prokaryotes, chorismate (+ polyprenyl-PP) => ubiquinol (module M00989, complete in this genome)
(1) Chorismate <=> 4-Hydroxybenzoate. Reaction R01302 (ubiC), as in step 1 of module M00117.
(2) 4-Hydroxybenzoate + all-trans-Polyprenyl diphosphate => 4-Hydroxy-3-polyprenylbenzoate. Reaction R05000 (ubiA), as in step 2 of module M00117.
(3) 4-Hydroxy-3-polyprenylbenzoate => 2-Polyprenylphenol. Reaction R04985 (ubiD, RIN69_15660), as in step 3 of module M00117.
(4) 2-Polyprenylphenol => 2-Polyprenyl-6-hydroxyphenol. 2-Polyprenylphenol + Prephenate + Acceptor <=> 2-Polyprenyl-6-hydroxyphenol + Phenylpyruvate + CO2 + Reduced acceptor (R13439, EC 1.97.1.15). Catalysed by 2-(all-trans-polyprenyl)phenol 6-hydroxylase (prephenate) UbiU: RIN69_02655; 2-(all-trans-polyprenyl)phenol 6-hydroxylase (prephenate) UbiV: RIN69_02650.
(5) 2-Polyprenyl-6-hydroxyphenol => 2-Polyprenyl-6-methoxyphenol. Reaction R08769 (ubiG), as in step 5 of module M00117.
(6) 2-Polyprenyl-6-methoxyphenol => 2-Methoxy-6-all-trans-polyprenyl-1,4-benzoquinol. 2-Polyprenyl-6-methoxyphenol + Prephenate + Acceptor <=> 2-Methoxy-6-all-trans-polyprenyl-1,4-benzoquinol + Phenylpyruvate + CO2 + Reduced acceptor (R13440, EC 1.97.1.15). Catalysed by 2-(all-trans-polyprenyl)phenol 6-hydroxylase (prephenate) UbiU: RIN69_02655; 2-(all-trans-polyprenyl)phenol 6-hydroxylase (prephenate) UbiV: RIN69_02650.
(7) 2-Methoxy-6-all-trans-polyprenyl-1,4-benzoquinol => 5-Methoxy-2-methyl-3-(all-trans-polyprenyl)benzene-1,4-diol. Reaction R09737 (ubiE), as in step 7 of module M00117.
(8) 5-Methoxy-2-methyl-3-(all-trans-polyprenyl)benzene-1,4-diol => 3-Demethylubiquinol. 5-Methoxy-2-methyl-3-(all-trans-polyprenyl)benzene-1,4-diol + Prephenate + Acceptor <=> 3-Demethylubiquinol + Phenylpyruvate + CO2 + Reduced acceptor (R13441, EC 1.97.1.15). Catalysed by 2-(all-trans-polyprenyl)phenol 6-hydroxylase (prephenate) UbiU: RIN69_02655; 2-(all-trans-polyprenyl)phenol 6-hydroxylase (prephenate) UbiV: RIN69_02650.
(9) 3-Demethylubiquinol => Ubiquinol. Reaction R12657 (ubiG), as in step 9 of module M00117.

Further reactions
* 1,4-Dihydroxy-2-naphthoyl-CoA => 1,4-Dihydroxy-2-naphthoate. 1,4-Dihydroxy-2-naphthoyl-CoA + H2O <=> 1,4-Dihydroxy-2-naphthoate + CoA (R07262, EC 3.1.2.28). Catalysed by 1,4-dihydroxy-2-naphthoyl-CoA hydrolase: RIN69_10620.
* Demethylmenaquinol => Menaquinol. Demethylmenaquinol + S-Adenosyl-L-methionine <=> Menaquinol + S-Adenosyl-L-homocysteine (R09736, EC 2.1.1.163). Catalysed by demethylmenaquinone methyltransferase / 2-methoxy-6-polyprenyl-1,4-benzoquinol methylase: ubiE.
* Phylloquinone => Phylloquinol. Phylloquinone + NADH + H+ <=> Phylloquinol + NAD+ (R03816, EC 1.6.5.2). Catalysed by NAD(P)H dehydrogenase (quinone): wrbA (RIN69_08560).
* Links 2-Polyprenyl-3-methyl-6-methoxy-1,4-benzoquinone and 2-Polyprenyl-3-methyl-5-hydroxy-6-methoxy-1,4-benzoquinone. 2-Polyprenyl-3-methyl-6-methoxy-1,4-benzoquinone + Reduced acceptor + Oxygen <=> 2-Polyprenyl-3-methyl-5-hydroxy-6-methoxy-1,4-benzoquinone + Acceptor + H2O (R08775, EC 1.14.13.-). Catalysed by 3-demethoxyubiquinol 3-hydroxylase: ubiF.
* Menaquinone => Menaquinol. Menaquinone + H+ + NADH <=> Menaquinol + NAD+ (R02964, EC 1.6.5.2). Catalysed by NAD(P)H dehydrogenase (quinone): wrbA.
* 2-Polyprenyl-6-methoxyphenol + Oxygen <=> 2-Polyprenyl-6-methoxy-1,4-benzoquinone + H2O (R08773, EC 1.14.13.-). Catalysed by 2-octaprenyl-6-methoxyphenol hydroxylase: ubiH.
* 2-Polyprenyl-6-methoxy-1,4-benzoquinone + S-Adenosyl-L-methionine <=> 2-Polyprenyl-3-methyl-6-methoxy-1,4-benzoquinone + S-Adenosyl-L-homocysteine (R08774). Catalysed by demethylmenaquinone methyltransferase / 2-methoxy-6-polyprenyl-1,4-benzoquinol methylase: ubiE.

Other genes on the map
* RIN69_02660: SCP2 domain-containing protein [K24843]

Modules complete in this genome
* Ubiquinone biosynthesis, prokaryotes, chorismate (+ polyprenyl-PP) => ubiquinol (M00117)
* Ubiquinone biosynthesis, O2-independent, prokaryotes, chorismate (+ polyprenyl-PP) => ubiquinol (M00989)
